DTDP-L-rhamnose biosynthesis in Qingshengfaniella alkalisoli

Class: Carbohydrate biosynthesis. Proteins placed by automatic annotation (unreviewed entries).

Member: dTDP-4-dehydrorhamnose 3,5-epimerase (EC 5.1.3.13). Genes: rfbC (FPZ52_12235, A0A5B8IWD8), rfbC (FPZ52_10885, A0A5B8IWV8)
  dTDP-4-dehydro-6-deoxy-alpha-D-glucose = dTDP-4-dehydro-beta-L-rhamnose [RHEA:16969]
Member: dTDP-4-dehydrorhamnose reductase (EC 1.1.1.133). Genes: rfbD (FPZ52_10875, A0A5B8IYT7)
  dTDP-beta-L-rhamnose + NADP(+) = dTDP-4-dehydro-beta-L-rhamnose + NADPH + H(+) [RHEA:21796]
